Organism: Tritonibacter mobilis F1926, genome GCF_000376545.2 (Alphaproteobacteria); 6 of 9 orthologous groups of one pathway present.

- FolE2, GTP cyclohydrolase II (COG1469; EC 3.5.4.16): K529_RS04400 (WP_005619031.1, 367 aa)
  GTP + H2O = 7,8-dihydroneopterin 3'-triphosphate + formate + H(+)
- FolB, Dihydroneopterin aldolase (COG1539; EC 4.1.2.25): K529_RS02340 (WP_005659183.1, 306 aa)
  7,8-dihydroneopterin = 6-hydroxymethyl-7,8-dihydropterin + glycolaldehyde
- FolK, 7,8-dihydro-6-hydroxymethylpterin-pyrophosphokinase (COG0801; EC 2.7.6.3): K529_RS12340 (WP_005615040.1, 195 aa)
  6-hydroxymethyl-7,8-dihydropterin + ATP = (7,8-dihydropterin-6-yl)methyl diphosphate + AMP + H(+)
- FolP, Dihydropteroate synthase (COG0294; EC 2.5.1.15): K529_RS02345 (WP_005659180.1, 331 aa)
  (7,8-dihydropterin-6-yl)methyl diphosphate + 4-aminobenzoate = 7,8-dihydropteroate + diphosphate
- FolC, Folylpolyglutamate synthase/Dihydrofolate synthase (COG0285; EC 6.3.2.12;EC 6.3.2.17): K529_RS12965 (WP_046002869.1, 423 aa)
  7,8-dihydropteroate + L-glutamate + ATP = 7,8-dihydrofolate + ADP + phosphate + H(+); (6S)-5,6,7,8-tetrahydrofolyl-(gamma-L-Glu)(n) + L-glutamate + ATP = (6S)-5,6,7,8-tetrahydrofolyl-(gamma-L-Glu)(n+1) + ADP + phosphate + H(+)
- FolA, Dihydrofolate reductase (COG0262; EC 1.5.1.3): K529_RS21300 (WP_005640098.1, 160 aa)
  (6S)-5,6,7,8-tetrahydrofolate + NADP(+) = 7,8-dihydrofolate + NADPH + H(+)
Not found in this genome: FolE (COG0302), NIF3 (COG0327), PhoA (COG1785)

Pathway or system: Folate biosynthesis.
